NAD(+) biosynthesis in Sulfurihydrogenibium yellowstonense SS-5

Class: Cofactor biosynthesis. Proteins placed by automatic annotation (unreviewed entries).

Sub-pathway: iminoaspartate from L-aspartate (oxidase route)
Step 1 of 1: L-aspartate oxidase (EC 1.4.3.16). Genes: nadB (SULYE_0463, C4FIS3)
  L-aspartate + O2 = iminosuccinate + H2O2 [RHEA:25876]

Sub-pathway: nicotinate D-ribonucleotide from nicotinate
Step 1 of 1: nicotinate phosphoribosyltransferase (EC 6.3.4.21). Genes: pncB (SULYE_0968, C4FK68)
  5-phospho-alpha-D-ribose 1-diphosphate + nicotinate + ATP + H2O = nicotinate beta-D-ribonucleotide + ADP + phosphate + diphosphate [RHEA:36163]

Sub-pathway: nicotinate D-ribonucleotide from quinolinate
Step 1 of 1: nicotinate-nucleotide diphosphorylase (carboxylating) (EC 2.4.2.19). Genes: nadC (SULYE_0378, C4FIJ3)
  nicotinate beta-D-ribonucleotide + CO2 + diphosphate = quinolinate + 5-phospho-alpha-D-ribose 1-diphosphate + 2 H(+) [RHEA:12733]

Sub-pathway: deamido-NAD(+) from nicotinate D-ribonucleotide
Step 1 of 1: nicotinate-nucleotide adenylyltransferase (EC 2.7.7.18). Genes: nadD (SULYE_1015, C4FKB5)
  nicotinate beta-D-ribonucleotide + ATP + H(+) = deamido-NAD(+) + diphosphate [RHEA:22860]

Sub-pathway: NAD(+) from deamido-NAD(+) (L-Gln route)
Step 1 of 1: NAD(+) synthase (glutamine-hydrolyzing) (EC 6.3.5.1). Genes: nadE (SULYE_1055, C4FKF5)
  deamido-NAD(+) + L-glutamine + ATP + H2O = L-glutamate + AMP + diphosphate + NAD(+) + H(+) [RHEA:24384]
